Organism: Helianthus annuus
Source: MapMan bin assignment (PLAZA 5.0)

Genes assigned to this bin (5):
HanXRQChr04g0118261 HanXRQChr01g0030201 HanXRQChr01g0030261 HanXRQChr01g0030211 HanXRQChr11g0336161

MapMan bin: Protein translocation > nucleus > nucleocytoplasmic transport > Ran-activating protein (Ran-GAP)
Identifier: 23.5.1.4
Parent bin: Protein translocation > nucleus > nucleocytoplasmic transport
